Nucleotide excision repair - Candidatus Mancarchaeum acidiphilum Mia14
KEGG pathway marh03420
Organism: Candidatus Mancarchaeum acidiphilum Mia14 (Prokaryotes > Archaea > Microcaldota > Mancarchaeum)
Genes are placed on KEGG's reference pathway by orthology. The organism may not use every step.
Only part of this genome's gene assignments is listed here.
Class: Genetic Information Processing > Replication and repair

Genes
Mia14_0534: superfamily I DNA or RNA helicase [K03657; EC 5.6.2.4]
Mia14_0984: proliferating cell nuclear antigen [K04802]
Mia14_0634: nucleotide excision repair helicase XPD [K10844; EC 5.6.2.3]
